A KEGG organism pathway
Organism: Mesoflavibacter sp. HG96 (Prokaryotes > Bacteria > Bacteroidota > Mesoflavibacter)
Projected from a reference pathway through KEGG orthologs, so not all of it need apply to this organism.
Only part of this genome's gene assignments is listed here.

Reactions:
* Homogentisate => 4-Maleylacetoacetate. Homogentisate + Oxygen <=> 4-Maleylacetoacetate (R02519, EC 1.13.11.5). Catalysed by homogentisate 1,2-dioxygenase: C7H62_1296.
* 4-Fumarylacetoacetate => Fumarate + Acetoacetate. Acetoacetate + Fumarate <=> 4-Fumarylacetoacetate + H2O (R01364, EC 3.7.1.2). Catalysed by fumarylacetoacetase: C7H62_2678.
* Acrylamide => Acrylic acid. Acrylic acid + Ammonia <=> Acrylamide + H2O (R05551, EC 3.5.1.4). Catalysed by amidase: C7H62_1901.
* 2-Phenylacetamide => Phenylacetic acid. 2-Phenylacetamide + H2O <=> Phenylacetic acid + Ammonia (R02540, EC 3.5.1.4). Catalysed by amidase: C7H62_1901.

The pathway described above: Styrene degradation - Mesoflavibacter sp. HG96
KEGG pathway mesq00643
Class: Metabolism > Xenobiotics biodegradation and metabolism
